Organism: Solanum tuberosum
Source: MapMan bin assignment (Mercator4 v7, UniTato)

Genes assigned to this bin (2):
- Soltu.DM.02G012740
- Soltu.DM.04G027800

MapMan bin: 5 > 2 > 4 > 5 > 2
Identifier: 5.2.4.5.2
Parent bin: Lipid metabolism > glycerolipid metabolism > phosphatidylcholine biosynthesis > choline homeostasis
